DNA replication in Leifsonia aquatica

Class: Genetic information processing. Proteins placed by automatic annotation (unreviewed entries).

Member: ribonucleoside-diphosphate reductase (EC 1.17.4.1). Genes: FHX33_001876 (A0A7W4UVN0), FHX33_001875 (A0A7W4UWN9), FHX33_003938 (A0A7W4YKJ3), FHX33_003939 (A0A7W4YL58)
  a 2'-deoxyribonucleoside 5'-diphosphate + [thioredoxin]-disulfide + H2O = a ribonucleoside 5'-diphosphate + [thioredoxin]-dithiol [RHEA:23252]
